Target: Nkx2-4
Organism: Mus musculus (translated from human by orthology)
Evidence: text mining, prediction, high-throughput screens or automatic expansion of pathway diagrams; not curated as such by hand
Identifier: Q9EQM3
Protein name: Homeobox protein Nkx-2.4

Text-mined or predicted regulation:
1. Transcription factors without a cited paper, each regulates transcription of Nkx2-4: E2f4 [PAZAR, DoRothEA confidence D]; Maff, Mafk [ENCODE-proximal]